Organism: Lasallia pustulata. Proteins placed by automatic annotation (unreviewed entries).

Sub-pathway: lanosterol from farnesyl diphosphate
Step 2 of 3: squalene monooxygenase (EC 1.14.14.17). Genes: A0A1W5D9D1
  squalene + reduced [NADPH--hemoprotein reductase] + O2 = (S)-2,3-epoxysqualene + oxidized [NADPH--hemoprotein reductase] + H2O + H(+) [RHEA:25282]

Pathway: lanosterol biosynthesis (terpene metabolism) in Lasallia pustulata.
